Alginate biosynthesis in Paralteromonas sediminis

Class: Glycan biosynthesis. Proteins placed by automatic annotation (unreviewed entries).

Other members. Genes: DRW07_06295 (A0A3N5Y0G1), DRW07_06290 (A0A3N5Y340), DRW07_06285 (A0A3N5YCT0), DRW07_06300 (A0A3N5ZBS1)
